# Cell wall organisation > hemicellulose > xyloglucan > modification and degradation > 1,6-alpha-xylosidase

Organism: Gossypium hirsutum
Source: MapMan bin assignment (PLAZA 5.0)

Genes assigned to this bin (4):
- Gohir.D13G067000
- Gohir.D11G339200
- Gohir.A11G320100
- Gohir.D12G170900

Identifier: 21.2.1.2.5
Parent bin: Cell wall organisation > hemicellulose > xyloglucan > modification and degradation
